Terpenoid biosynthesis in Cordyceps javanica

Class: Secondary metabolite biosynthesis. Proteins placed by automatic annotation (unreviewed entries).

Other members. Genes: IF1G_07400 (A0A545VKS6)
